Organism: Sphingobium fontiphilum. Proteins placed by automatic annotation (unreviewed entries).

Sub-pathway: heme O from protoheme
Step 1 of 1: heme o synthase (EC 2.5.1.141). Genes: ctaB (GGR44_001741, A0A7W6GP10)
  heme b + (2E,6E)-farnesyl diphosphate + H2O = Fe(II)-heme o + diphosphate [RHEA:28070]

Pathway: heme O biosynthesis (porphyrin-containing compound metabolism) in Sphingobium fontiphilum.
